Organism: Musa acuminata
Source: PlantRegMap (part 2 of 5)
Method: promoter scan with the factor's binding motif, no further support

Genes with the motif in their promoter, continued:
GSMUA_Achr1G08610_001, GSMUA_Achr1G08660_001, GSMUA_Achr1G08670_001, GSMUA_Achr1G08680_001, GSMUA_Achr1G08740_001, GSMUA_Achr1G08780_001, GSMUA_Achr1G08800_001, GSMUA_Achr1G08820_001, GSMUA_Achr1G08850_001, GSMUA_Achr1G08880_001, GSMUA_Achr1G08920_001, GSMUA_Achr1G08930_001, GSMUA_Achr1G08950_001, GSMUA_Achr1G08970_001, GSMUA_Achr1G09000_001, GSMUA_Achr1G09050_001, GSMUA_Achr1G09080_001, GSMUA_Achr1G09390_001, GSMUA_Achr1G09400_001, GSMUA_Achr1G09430_001, GSMUA_Achr1G09700_001, GSMUA_Achr1G09740_001, GSMUA_Achr1G09770_001, GSMUA_Achr1G09800_001, GSMUA_Achr1G09830_001,
GSMUA_Achr1G09840_001, GSMUA_Achr1G09980_001, GSMUA_Achr1G10050_001, GSMUA_Achr1G10150_001, GSMUA_Achr1G10230_001, GSMUA_Achr1G10370_001, GSMUA_Achr1G10400_001, GSMUA_Achr1G10500_001, GSMUA_Achr1G10520_001, GSMUA_Achr1G10690_001, GSMUA_Achr1G10890_001, GSMUA_Achr1G10950_001, GSMUA_Achr1G11050_001, GSMUA_Achr1G11070_001, GSMUA_Achr1G11090_001, GSMUA_Achr1G11110_001, GSMUA_Achr1G11150_001, GSMUA_Achr1G11160_001, GSMUA_Achr1G11170_001, GSMUA_Achr1G11200_001, GSMUA_Achr1G11370_001, GSMUA_Achr1G11400_001, GSMUA_Achr1G11410_001, GSMUA_Achr1G11500_001, GSMUA_Achr1G11510_001,
GSMUA_Achr1G11530_001, GSMUA_Achr1G11550_001, GSMUA_Achr1G11570_001, GSMUA_Achr1G11620_001, GSMUA_Achr1G11660_001, GSMUA_Achr1G11710_001, GSMUA_Achr1G11720_001, GSMUA_Achr1G11850_001, GSMUA_Achr1G11860_001, GSMUA_Achr1G11880_001, GSMUA_Achr1G11940_001, GSMUA_Achr1G12040_001, GSMUA_Achr1G12130_001, GSMUA_Achr1G12160_001, GSMUA_Achr1G12310_001, GSMUA_Achr1G12430_001, GSMUA_Achr1G12490_001, GSMUA_Achr1G12600_001, GSMUA_Achr1G12650_001, GSMUA_Achr1G12670_001, GSMUA_Achr1G12740_001, GSMUA_Achr1G12800_001, GSMUA_Achr1G12860_001, GSMUA_Achr1G12870_001, GSMUA_Achr1G12880_001,
GSMUA_Achr1G12910_001, GSMUA_Achr1G13170_001, GSMUA_Achr1G13240_001, GSMUA_Achr1G13350_001, GSMUA_Achr1G13380_001, GSMUA_Achr1G13390_001, GSMUA_Achr1G13420_001, GSMUA_Achr1G13440_001, GSMUA_Achr1G13470_001, GSMUA_Achr1G13480_001, GSMUA_Achr1G13660_001, GSMUA_Achr1G13830_001, GSMUA_Achr1G13880_001, GSMUA_Achr1G13930_001, GSMUA_Achr1G13970_001, GSMUA_Achr1G14050_001, GSMUA_Achr1G14060_001, GSMUA_Achr1G14090_001, GSMUA_Achr1G14200_001, GSMUA_Achr1G14210_001, GSMUA_Achr1G14240_001, GSMUA_Achr1G14350_001, GSMUA_Achr1G14430_001, GSMUA_Achr1G14490_001, GSMUA_Achr1G14540_001,
GSMUA_Achr1G14560_001, GSMUA_Achr1G14680_001, GSMUA_Achr1G14730_001, GSMUA_Achr1G14760_001, GSMUA_Achr1G14770_001, GSMUA_Achr1G14780_001, GSMUA_Achr1G14920_001, GSMUA_Achr1G14940_001, GSMUA_Achr1G14990_001, GSMUA_Achr1G15040_001, GSMUA_Achr1G15060_001, GSMUA_Achr1G15080_001, GSMUA_Achr1G15230_001, GSMUA_Achr1G15490_001, GSMUA_Achr1G15560_001, GSMUA_Achr1G15600_001, GSMUA_Achr1G15620_001, GSMUA_Achr1G15650_001, GSMUA_Achr1G15720_001, GSMUA_Achr1G15730_001, GSMUA_Achr1G15740_001, GSMUA_Achr1G15790_001, GSMUA_Achr1G15850_001, GSMUA_Achr1G15880_001, GSMUA_Achr1G15920_001,
GSMUA_Achr1G15930_001, GSMUA_Achr1G15950_001, GSMUA_Achr1G15980_001, GSMUA_Achr1G15990_001, GSMUA_Achr1G16040_001, GSMUA_Achr1G16210_001, GSMUA_Achr1G16240_001, GSMUA_Achr1G16310_001, GSMUA_Achr1G16350_001, GSMUA_Achr1G16650_001, GSMUA_Achr1G16810_001, GSMUA_Achr1G16820_001, GSMUA_Achr1G17030_001, GSMUA_Achr1G17080_001, GSMUA_Achr1G17270_001, GSMUA_Achr1G17370_001, GSMUA_Achr1G17440_001, GSMUA_Achr1G17520_001, GSMUA_Achr1G17590_001, GSMUA_Achr1G17670_001, GSMUA_Achr1G17680_001, GSMUA_Achr1G17740_001, GSMUA_Achr1G17830_001, GSMUA_Achr1G17840_001, GSMUA_Achr1G17880_001,
GSMUA_Achr1G17900_001, GSMUA_Achr1G17910_001, GSMUA_Achr1G17920_001, GSMUA_Achr1G17930_001, GSMUA_Achr1G17940_001, GSMUA_Achr1G18240_001, GSMUA_Achr1G18260_001, GSMUA_Achr1G18290_001, GSMUA_Achr1G18330_001, GSMUA_Achr1G18440_001, GSMUA_Achr1G18490_001, GSMUA_Achr1G18540_001, GSMUA_Achr1G18570_001, GSMUA_Achr1G18662_001, GSMUA_Achr1G18690_001, GSMUA_Achr1G18730_001, GSMUA_Achr1G18780_001, GSMUA_Achr1G18790_001, GSMUA_Achr1G18880_001, GSMUA_Achr1G18940_001, GSMUA_Achr1G19100_001, GSMUA_Achr1G19110_001, GSMUA_Achr1G19170_001, GSMUA_Achr1G19420_001, GSMUA_Achr1G19430_001,
GSMUA_Achr1G19520_001, GSMUA_Achr1G19630_001, GSMUA_Achr1G19690_001, GSMUA_Achr1G19760_001, GSMUA_Achr1G19790_001, GSMUA_Achr1G19810_001, GSMUA_Achr1G19820_001, GSMUA_Achr1G19850_001, GSMUA_Achr1G19870_001, GSMUA_Achr1G19930_001, GSMUA_Achr1G20110_001, GSMUA_Achr1G20160_001, GSMUA_Achr1G20220_001, GSMUA_Achr1G20580_001, GSMUA_Achr1G20600_001, GSMUA_Achr1G20610_001, GSMUA_Achr1G20630_001, GSMUA_Achr1G20700_001, GSMUA_Achr1G20760_001, GSMUA_Achr1G20770_001, GSMUA_Achr1G20930_001, GSMUA_Achr1G20960_001, GSMUA_Achr1G21020_001, GSMUA_Achr1G21030_001, GSMUA_Achr1G21040_001,
GSMUA_Achr1G21210_001, GSMUA_Achr1G21280_001, GSMUA_Achr1G21290_001, GSMUA_Achr1G21300_001, GSMUA_Achr1G21320_001, GSMUA_Achr1G21390_001, GSMUA_Achr1G21520_001, GSMUA_Achr1G21580_001, GSMUA_Achr1G21590_001, GSMUA_Achr1G21750_001, GSMUA_Achr1G21820_001, GSMUA_Achr1G21830_001, GSMUA_Achr1G21890_001, GSMUA_Achr1G21900_001, GSMUA_Achr1G21970_001, GSMUA_Achr1G22050_001, GSMUA_Achr1G22130_001, GSMUA_Achr1G22210_001, GSMUA_Achr1G22220_001, GSMUA_Achr1G22230_001, GSMUA_Achr1G22450_001, GSMUA_Achr1G22500_001, GSMUA_Achr1G22560_001, GSMUA_Achr1G22600_001, GSMUA_Achr1G22750_001,
GSMUA_Achr1G22760_001, GSMUA_Achr1G22790_001, GSMUA_Achr1G22830_001, GSMUA_Achr1G22860_001, GSMUA_Achr1G22870_001, GSMUA_Achr1G22880_001, GSMUA_Achr1G22900_001, GSMUA_Achr1G22950_001, GSMUA_Achr1G23030_001, GSMUA_Achr1G23070_001, GSMUA_Achr1G23140_001, GSMUA_Achr1G23250_001, GSMUA_Achr1G23260_001, GSMUA_Achr1G23290_001, GSMUA_Achr1G23330_001, GSMUA_Achr1G23430_001, GSMUA_Achr1G23470_001, GSMUA_Achr1G23550_001, GSMUA_Achr1G23580_001, GSMUA_Achr1G23840_001, GSMUA_Achr1G23850_001, GSMUA_Achr1G23930_001, GSMUA_Achr1G24050_001, GSMUA_Achr1G24140_001, GSMUA_Achr1G24170_001,
GSMUA_Achr1G24190_001, GSMUA_Achr1G24280_001, GSMUA_Achr1G24400_001, GSMUA_Achr1G24420_001, GSMUA_Achr1G24480_001, GSMUA_Achr1G24700_001, GSMUA_Achr1G24930_001, GSMUA_Achr1G24940_001, GSMUA_Achr1G25190_001, GSMUA_Achr1G25200_001, GSMUA_Achr1G25230_001, GSMUA_Achr1G25240_001, GSMUA_Achr1G25390_001, GSMUA_Achr1G25410_001, GSMUA_Achr1G25430_001, GSMUA_Achr1G25500_001, GSMUA_Achr1G25520_001, GSMUA_Achr1G25540_001, GSMUA_Achr1G25630_001, GSMUA_Achr1G25670_001, GSMUA_Achr1G25890_001, GSMUA_Achr1G25910_001, GSMUA_Achr1G26080_001, GSMUA_Achr1G26390_001, GSMUA_Achr1G26410_001,
GSMUA_Achr1G26420_001, GSMUA_Achr1G26550_001, GSMUA_Achr1G26630_001, GSMUA_Achr1G26650_001, GSMUA_Achr1G26690_001, GSMUA_Achr1G26710_001, GSMUA_Achr1G26780_001, GSMUA_Achr1G26870_001, GSMUA_Achr1G27030_001, GSMUA_Achr1G27070_001, GSMUA_Achr1G27090_001, GSMUA_Achr1G27250_001, GSMUA_Achr1G27290_001, GSMUA_Achr1G27330_001, GSMUA_Achr1G27390_001, GSMUA_Achr1G27400_001, GSMUA_Achr1G27450_001, GSMUA_Achr1G27460_001, GSMUA_Achr1G27480_001, GSMUA_Achr1G27720_001, GSMUA_Achr1G27810_001, GSMUA_Achr1G27920_001, GSMUA_Achr1G27930_001, GSMUA_Achr2G00020_001, GSMUA_Achr2G00190_001,
GSMUA_Achr2G00200_001, GSMUA_Achr2G00210_001, GSMUA_Achr2G00240_001, GSMUA_Achr2G00370_001, GSMUA_Achr2G00380_001, GSMUA_Achr2G00440_001, GSMUA_Achr2G00520_001, GSMUA_Achr2G00580_001, GSMUA_Achr2G00750_001, GSMUA_Achr2G00890_001, GSMUA_Achr2G00910_001, GSMUA_Achr2G00920_001, GSMUA_Achr2G00990_001, GSMUA_Achr2G01220_001, GSMUA_Achr2G01230_001, GSMUA_Achr2G01410_001, GSMUA_Achr2G01450_001, GSMUA_Achr2G01660_001, GSMUA_Achr2G01730_001, GSMUA_Achr2G01960_001, GSMUA_Achr2G01990_001, GSMUA_Achr2G02030_001, GSMUA_Achr2G02040_001, GSMUA_Achr2G02070_001, GSMUA_Achr2G02080_001,
GSMUA_Achr2G02090_001, GSMUA_Achr2G02100_001, GSMUA_Achr2G02170_001, GSMUA_Achr2G02180_001, GSMUA_Achr2G02280_001, GSMUA_Achr2G02340_001, GSMUA_Achr2G02360_001, GSMUA_Achr2G02420_001, GSMUA_Achr2G02450_001, GSMUA_Achr2G02510_001, GSMUA_Achr2G02530_001, GSMUA_Achr2G02550_001, GSMUA_Achr2G02570_001, GSMUA_Achr2G02650_001, GSMUA_Achr2G02800_001, GSMUA_Achr2G02940_001, GSMUA_Achr2G02990_001, GSMUA_Achr2G03110_001, GSMUA_Achr2G03150_001, GSMUA_Achr2G03170_001, GSMUA_Achr2G03190_001, GSMUA_Achr2G03200_001, GSMUA_Achr2G03230_001, GSMUA_Achr2G03240_001, GSMUA_Achr2G03360_001,
GSMUA_Achr2G03370_001, GSMUA_Achr2G03380_001, GSMUA_Achr2G03600_001, GSMUA_Achr2G03680_001, GSMUA_Achr2G03730_001, GSMUA_Achr2G03760_001, GSMUA_Achr2G03790_001, GSMUA_Achr2G03820_001, GSMUA_Achr2G03870_001, GSMUA_Achr2G03900_001, GSMUA_Achr2G03910_001, GSMUA_Achr2G04010_001, GSMUA_Achr2G04030_001, GSMUA_Achr2G04080_001, GSMUA_Achr2G04190_001, GSMUA_Achr2G04230_001, GSMUA_Achr2G04270_001, GSMUA_Achr2G04300_001, GSMUA_Achr2G04430_001, GSMUA_Achr2G04540_001, GSMUA_Achr2G04570_001, GSMUA_Achr2G04810_001, GSMUA_Achr2G04820_001, GSMUA_Achr2G04850_001, GSMUA_Achr2G04960_001,
GSMUA_Achr2G05010_001, GSMUA_Achr2G05060_001, GSMUA_Achr2G05230_001, GSMUA_Achr2G05320_001, GSMUA_Achr2G05360_001, GSMUA_Achr2G05380_001, GSMUA_Achr2G05410_001, GSMUA_Achr2G05440_001, GSMUA_Achr2G05590_001, GSMUA_Achr2G05600_001, GSMUA_Achr2G05680_001, GSMUA_Achr2G05770_001, GSMUA_Achr2G05940_001, GSMUA_Achr2G05970_001, GSMUA_Achr2G05980_001, GSMUA_Achr2G05990_001, GSMUA_Achr2G06010_001, GSMUA_Achr2G06090_001, GSMUA_Achr2G06100_001, GSMUA_Achr2G06110_001, GSMUA_Achr2G06120_001, GSMUA_Achr2G06160_001, GSMUA_Achr2G06170_001, GSMUA_Achr2G06280_001, GSMUA_Achr2G06290_001,
GSMUA_Achr2G06310_001, GSMUA_Achr2G06360_001, GSMUA_Achr2G06380_001, GSMUA_Achr2G06450_001, GSMUA_Achr2G06480_001, GSMUA_Achr2G06490_001, GSMUA_Achr2G06520_001, GSMUA_Achr2G06600_001, GSMUA_Achr2G06720_001, GSMUA_Achr2G06790_001, GSMUA_Achr2G06950_001, GSMUA_Achr2G07060_001, GSMUA_Achr2G07200_001, GSMUA_Achr2G07300_001, GSMUA_Achr2G07320_001, GSMUA_Achr2G07470_001, GSMUA_Achr2G07510_001, GSMUA_Achr2G07512_001, GSMUA_Achr2G07530_001, GSMUA_Achr2G07590_001, GSMUA_Achr2G07730_001, GSMUA_Achr2G07800_001, GSMUA_Achr2G07850_001, GSMUA_Achr2G07880_001, GSMUA_Achr2G08070_001,
GSMUA_Achr2G08080_001, GSMUA_Achr2G08100_001, GSMUA_Achr2G08220_001, GSMUA_Achr2G08500_001, GSMUA_Achr2G08580_001, GSMUA_Achr2G08610_001, GSMUA_Achr2G08730_001, GSMUA_Achr2G08810_001, GSMUA_Achr2G08840_001, GSMUA_Achr2G08950_001, GSMUA_Achr2G08960_001, GSMUA_Achr2G09040_001, GSMUA_Achr2G09050_001, GSMUA_Achr2G09060_001, GSMUA_Achr2G09090_001, GSMUA_Achr2G09110_001, GSMUA_Achr2G09160_001, GSMUA_Achr2G09210_001, GSMUA_Achr2G09250_001, GSMUA_Achr2G09370_001, GSMUA_Achr2G09380_001, GSMUA_Achr2G09480_001, GSMUA_Achr2G09520_001, GSMUA_Achr2G09550_001, GSMUA_Achr2G09580_001,
GSMUA_Achr2G09790_001, GSMUA_Achr2G09980_001, GSMUA_Achr2G10130_001, GSMUA_Achr2G10160_001, GSMUA_Achr2G10280_001, GSMUA_Achr2G10480_001, GSMUA_Achr2G10570_001, GSMUA_Achr2G10580_001, GSMUA_Achr2G10630_001, GSMUA_Achr2G11180_001, GSMUA_Achr2G11210_001, GSMUA_Achr2G11270_001, GSMUA_Achr2G11340_001, GSMUA_Achr2G11350_001, GSMUA_Achr2G11410_001, GSMUA_Achr2G11680_001, GSMUA_Achr2G11850_001, GSMUA_Achr2G11880_001, GSMUA_Achr2G11890_001, GSMUA_Achr2G11900_001, GSMUA_Achr2G12040_001, GSMUA_Achr2G12060_001, GSMUA_Achr2G12090_001, GSMUA_Achr2G12110_001, GSMUA_Achr2G12270_001,
GSMUA_Achr2G12300_001, GSMUA_Achr2G12330_001, GSMUA_Achr2G12340_001, GSMUA_Achr2G12400_001, GSMUA_Achr2G12470_001, GSMUA_Achr2G12510_001, GSMUA_Achr2G12640_001, GSMUA_Achr2G12650_001, GSMUA_Achr2G12682_001, GSMUA_Achr2G12700_001, GSMUA_Achr2G12800_001, GSMUA_Achr2G12820_001, GSMUA_Achr2G12840_001, GSMUA_Achr2G12860_001, GSMUA_Achr2G12870_001, GSMUA_Achr2G12880_001, GSMUA_Achr2G12900_001, GSMUA_Achr2G12980_001, GSMUA_Achr2G13010_001, GSMUA_Achr2G13020_001, GSMUA_Achr2G13050_001, GSMUA_Achr2G13190_001, GSMUA_Achr2G13280_001, GSMUA_Achr2G13340_001, GSMUA_Achr2G13350_001,
GSMUA_Achr2G13450_001, GSMUA_Achr2G13530_001, GSMUA_Achr2G13550_001, GSMUA_Achr2G13620_001, GSMUA_Achr2G13780_001, GSMUA_Achr2G13810_001, GSMUA_Achr2G13930_001, GSMUA_Achr2G14000_001, GSMUA_Achr2G14030_001, GSMUA_Achr2G14290_001, GSMUA_Achr2G14340_001, GSMUA_Achr2G14450_001, GSMUA_Achr2G14580_001, GSMUA_Achr2G14590_001, GSMUA_Achr2G14650_001, GSMUA_Achr2G14660_001, GSMUA_Achr2G14670_001, GSMUA_Achr2G14760_001, GSMUA_Achr2G14800_001, GSMUA_Achr2G14860_001, GSMUA_Achr2G14930_001, GSMUA_Achr2G14940_001, GSMUA_Achr2G15030_001, GSMUA_Achr2G15040_001, GSMUA_Achr2G15180_001,
GSMUA_Achr2G15230_001, GSMUA_Achr2G15270_001, GSMUA_Achr2G15320_001, GSMUA_Achr2G15360_001, GSMUA_Achr2G15470_001, GSMUA_Achr2G15540_001, GSMUA_Achr2G15550_001, GSMUA_Achr2G15620_001, GSMUA_Achr2G15630_001, GSMUA_Achr2G15670_001, GSMUA_Achr2G15690_001, GSMUA_Achr2G15700_001, GSMUA_Achr2G15870_001, GSMUA_Achr2G15940_001, GSMUA_Achr2G16060_001, GSMUA_Achr2G16090_001, GSMUA_Achr2G16210_001, GSMUA_Achr2G16350_001, GSMUA_Achr2G16400_001, GSMUA_Achr2G16450_001, GSMUA_Achr2G16600_001, GSMUA_Achr2G16620_001, GSMUA_Achr2G16660_001, GSMUA_Achr2G16680_001, GSMUA_Achr2G16720_001,
GSMUA_Achr2G16790_001, GSMUA_Achr2G16820_001, GSMUA_Achr2G16980_001, GSMUA_Achr2G16990_001, GSMUA_Achr2G17140_001, GSMUA_Achr2G17150_001, GSMUA_Achr2G17160_001, GSMUA_Achr2G17210_001, GSMUA_Achr2G17230_001, GSMUA_Achr2G17232_001, GSMUA_Achr2G17233_001, GSMUA_Achr2G17520_001, GSMUA_Achr2G17580_001, GSMUA_Achr2G17650_001, GSMUA_Achr2G17670_001, GSMUA_Achr2G17690_001, GSMUA_Achr2G17710_001, GSMUA_Achr2G17720_001, GSMUA_Achr2G17730_001, GSMUA_Achr2G17750_001, GSMUA_Achr2G17760_001, GSMUA_Achr2G17810_001, GSMUA_Achr2G17850_001, GSMUA_Achr2G17880_001, GSMUA_Achr2G17960_001,
GSMUA_Achr2G18010_001, GSMUA_Achr2G18100_001, GSMUA_Achr2G18190_001, GSMUA_Achr2G18210_001, GSMUA_Achr2G18220_001, GSMUA_Achr2G18230_001, GSMUA_Achr2G18350_001, GSMUA_Achr2G18360_001, GSMUA_Achr2G18370_001, GSMUA_Achr2G18420_001, GSMUA_Achr2G18430_001, GSMUA_Achr2G18540_001, GSMUA_Achr2G18660_001, GSMUA_Achr2G18830_001, GSMUA_Achr2G18850_001, GSMUA_Achr2G18920_001, GSMUA_Achr2G18960_001, GSMUA_Achr2G18970_001, GSMUA_Achr2G19080_001, GSMUA_Achr2G19090_001, GSMUA_Achr2G19100_001, GSMUA_Achr2G19350_001, GSMUA_Achr2G19360_001, GSMUA_Achr2G19380_001, GSMUA_Achr2G19390_001,
GSMUA_Achr2G19410_001, GSMUA_Achr2G19450_001, GSMUA_Achr2G19470_001, GSMUA_Achr2G19550_001, GSMUA_Achr2G19560_001, GSMUA_Achr2G19640_001, GSMUA_Achr2G19700_001, GSMUA_Achr2G19750_001, GSMUA_Achr2G19770_001, GSMUA_Achr2G19810_001, GSMUA_Achr2G19840_001, GSMUA_Achr2G19920_001, GSMUA_Achr2G19940_001, GSMUA_Achr2G19990_001, GSMUA_Achr2G20040_001, GSMUA_Achr2G20060_001, GSMUA_Achr2G20140_001, GSMUA_Achr2G20180_001, GSMUA_Achr2G20200_001, GSMUA_Achr2G20230_001, GSMUA_Achr2G20240_001, GSMUA_Achr2G20270_001, GSMUA_Achr2G20300_001, GSMUA_Achr2G20560_001, GSMUA_Achr2G20650_001,
GSMUA_Achr2G20850_001, GSMUA_Achr2G20910_001, GSMUA_Achr2G21030_001, GSMUA_Achr2G21060_001, GSMUA_Achr2G21220_001, GSMUA_Achr2G21510_001, GSMUA_Achr2G21530_001, GSMUA_Achr2G21550_001, GSMUA_Achr2G21630_001, GSMUA_Achr2G21640_001, GSMUA_Achr2G21720_001, GSMUA_Achr2G21770_001, GSMUA_Achr2G21910_001, GSMUA_Achr2G22070_001, GSMUA_Achr2G22080_001, GSMUA_Achr2G22130_001, GSMUA_Achr2G22160_001, GSMUA_Achr2G22260_001, GSMUA_Achr2G22320_001, GSMUA_Achr2G22400_001, GSMUA_Achr2G22410_001, GSMUA_Achr2G22420_001, GSMUA_Achr2G22510_001, GSMUA_Achr2G22530_001, GSMUA_Achr2G22590_001,
GSMUA_Achr2G22620_001, GSMUA_Achr2G22630_001, GSMUA_Achr2G22780_001, GSMUA_Achr2G22940_001, GSMUA_Achr2G23030_001, GSMUA_Achr2G23040_001, GSMUA_Achr2G23140_001, GSMUA_Achr2G23190_001, GSMUA_Achr3G00100_001, GSMUA_Achr3G00110_001, GSMUA_Achr3G00140_001, GSMUA_Achr3G00160_001, GSMUA_Achr3G00200_001, GSMUA_Achr3G00220_001, GSMUA_Achr3G00270_001, GSMUA_Achr3G00280_001, GSMUA_Achr3G00370_001, GSMUA_Achr3G00480_001, GSMUA_Achr3G00530_001, GSMUA_Achr3G00550_001, GSMUA_Achr3G00630_001, GSMUA_Achr3G00660_001, GSMUA_Achr3G00690_001, GSMUA_Achr3G00720_001, GSMUA_Achr3G00870_001,
GSMUA_Achr3G00900_001, GSMUA_Achr3G00970_001, GSMUA_Achr3G01020_001, GSMUA_Achr3G01100_001, GSMUA_Achr3G01110_001, GSMUA_Achr3G01120_001, GSMUA_Achr3G01160_001, GSMUA_Achr3G01170_001, GSMUA_Achr3G01360_001, GSMUA_Achr3G01390_001, GSMUA_Achr3G01500_001, GSMUA_Achr3G01630_001, GSMUA_Achr3G01720_001, GSMUA_Achr3G01770_001, GSMUA_Achr3G01840_001, GSMUA_Achr3G01910_001, GSMUA_Achr3G01920_001, GSMUA_Achr3G01930_001, GSMUA_Achr3G01990_001, GSMUA_Achr3G02020_001, GSMUA_Achr3G02050_001, GSMUA_Achr3G02140_001, GSMUA_Achr3G02160_001, GSMUA_Achr3G02220_001, GSMUA_Achr3G02320_001,
GSMUA_Achr3G02420_001, GSMUA_Achr3G02440_001, GSMUA_Achr3G02460_001, GSMUA_Achr3G02590_001, GSMUA_Achr3G02600_001, GSMUA_Achr3G02860_001, GSMUA_Achr3G02880_001, GSMUA_Achr3G02900_001, GSMUA_Achr3G02910_001, GSMUA_Achr3G03010_001, GSMUA_Achr3G03020_001, GSMUA_Achr3G03030_001, GSMUA_Achr3G03080_001, GSMUA_Achr3G03090_001, GSMUA_Achr3G03140_001, GSMUA_Achr3G03210_001, GSMUA_Achr3G03220_001, GSMUA_Achr3G03230_001, GSMUA_Achr3G03380_001, GSMUA_Achr3G03420_001, GSMUA_Achr3G03440_001, GSMUA_Achr3G03480_001, GSMUA_Achr3G03510_001, GSMUA_Achr3G03570_001, GSMUA_Achr3G03680_001,
GSMUA_Achr3G03750_001, GSMUA_Achr3G03830_001, GSMUA_Achr3G03920_001, GSMUA_Achr3G03990_001, GSMUA_Achr3G04220_001, GSMUA_Achr3G04250_001, GSMUA_Achr3G04310_001, GSMUA_Achr3G04440_001, GSMUA_Achr3G04550_001, GSMUA_Achr3G04560_001, GSMUA_Achr3G04610_001, GSMUA_Achr3G04660_001, GSMUA_Achr3G04850_001, GSMUA_Achr3G04920_001, GSMUA_Achr3G05110_001, GSMUA_Achr3G05120_001, GSMUA_Achr3G05150_001, GSMUA_Achr3G05170_001, GSMUA_Achr3G05190_001, GSMUA_Achr3G05380_001, GSMUA_Achr3G05390_001, GSMUA_Achr3G05460_001, GSMUA_Achr3G05530_001, GSMUA_Achr3G05660_001, GSMUA_Achr3G05670_001,
GSMUA_Achr3G05730_001, GSMUA_Achr3G05880_001, GSMUA_Achr3G05940_001, GSMUA_Achr3G05970_001, GSMUA_Achr3G06000_001, GSMUA_Achr3G06020_001, GSMUA_Achr3G06040_001, GSMUA_Achr3G06060_001, GSMUA_Achr3G06210_001, GSMUA_Achr3G06390_001, GSMUA_Achr3G06490_001, GSMUA_Achr3G06530_001, GSMUA_Achr3G06630_001, GSMUA_Achr3G06660_001, GSMUA_Achr3G06670_001, GSMUA_Achr3G06720_001, GSMUA_Achr3G06770_001, GSMUA_Achr3G06780_001, GSMUA_Achr3G06790_001, GSMUA_Achr3G06960_001, GSMUA_Achr3G06990_001, GSMUA_Achr3G07020_001, GSMUA_Achr3G07040_001, GSMUA_Achr3G07050_001, GSMUA_Achr3G07180_001,
GSMUA_Achr3G07250_001, GSMUA_Achr3G07280_001, GSMUA_Achr3G07340_001, GSMUA_Achr3G07350_001, GSMUA_Achr3G07570_001, GSMUA_Achr3G07630_001, GSMUA_Achr3G07720_001, GSMUA_Achr3G07820_001, GSMUA_Achr3G07830_001, GSMUA_Achr3G07850_001, GSMUA_Achr3G07860_001, GSMUA_Achr3G07900_001, GSMUA_Achr3G07980_001, GSMUA_Achr3G07990_001, GSMUA_Achr3G08390_001, GSMUA_Achr3G08420_001, GSMUA_Achr3G08440_001, GSMUA_Achr3G08470_001, GSMUA_Achr3G08640_001, GSMUA_Achr3G08720_001, GSMUA_Achr3G08740_001, GSMUA_Achr3G08830_001, GSMUA_Achr3G08870_001, GSMUA_Achr3G09020_001, GSMUA_Achr3G09070_001,
GSMUA_Achr3G09190_001, GSMUA_Achr3G09210_001, GSMUA_Achr3G09230_001, GSMUA_Achr3G09280_001, GSMUA_Achr3G09380_001, GSMUA_Achr3G09470_001, GSMUA_Achr3G09540_001, GSMUA_Achr3G09590_001, GSMUA_Achr3G09620_001, GSMUA_Achr3G09670_001, GSMUA_Achr3G09690_001, GSMUA_Achr3G09750_001, GSMUA_Achr3G10000_001, GSMUA_Achr3G10010_001, GSMUA_Achr3G10070_001, GSMUA_Achr3G10110_001, GSMUA_Achr3G10210_001, GSMUA_Achr3G10340_001, GSMUA_Achr3G10380_001, GSMUA_Achr3G10400_001, GSMUA_Achr3G10670_001, GSMUA_Achr3G10730_001, GSMUA_Achr3G10850_001, GSMUA_Achr3G10880_001, GSMUA_Achr3G10960_001,
GSMUA_Achr3G11030_001, GSMUA_Achr3G11050_001, GSMUA_Achr3G11240_001, GSMUA_Achr3G11280_001, GSMUA_Achr3G11400_001, GSMUA_Achr3G11500_001, GSMUA_Achr3G11560_001, GSMUA_Achr3G11650_001, GSMUA_Achr3G11720_001, GSMUA_Achr3G11730_001, GSMUA_Achr3G11770_001, GSMUA_Achr3G11820_001, GSMUA_Achr3G11990_001, GSMUA_Achr3G12140_001, GSMUA_Achr3G12160_001, GSMUA_Achr3G12290_001, GSMUA_Achr3G12320_001, GSMUA_Achr3G12330_001, GSMUA_Achr3G12380_001, GSMUA_Achr3G12390_001, GSMUA_Achr3G12560_001, GSMUA_Achr3G12590_001, GSMUA_Achr3G12660_001, GSMUA_Achr3G12840_001, GSMUA_Achr3G12880_001,
GSMUA_Achr3G12960_001, GSMUA_Achr3G13000_001, GSMUA_Achr3G13010_001, GSMUA_Achr3G13030_001, GSMUA_Achr3G13060_001, GSMUA_Achr3G13070_001, GSMUA_Achr3G13090_001, GSMUA_Achr3G13110_001, GSMUA_Achr3G13150_001, GSMUA_Achr3G13180_001, GSMUA_Achr3G13190_001, GSMUA_Achr3G13200_001, GSMUA_Achr3G13230_001, GSMUA_Achr3G13240_001, GSMUA_Achr3G13320_001, GSMUA_Achr3G13410_001, GSMUA_Achr3G13470_001, GSMUA_Achr3G13480_001, GSMUA_Achr3G13550_001, GSMUA_Achr3G13570_001, GSMUA_Achr3G13710_001, GSMUA_Achr3G13720_001, GSMUA_Achr3G13850_001, GSMUA_Achr3G13870_001, GSMUA_Achr3G13990_001,
GSMUA_Achr3G14160_001, GSMUA_Achr3G14190_001, GSMUA_Achr3G14250_001, GSMUA_Achr3G14270_001, GSMUA_Achr3G14280_001, GSMUA_Achr3G14300_001, GSMUA_Achr3G14410_001, GSMUA_Achr3G14440_001, GSMUA_Achr3G14550_001, GSMUA_Achr3G14560_001, GSMUA_Achr3G14570_001, GSMUA_Achr3G14600_001, GSMUA_Achr3G14640_001, GSMUA_Achr3G14740_001, GSMUA_Achr3G15010_001, GSMUA_Achr3G15020_001, GSMUA_Achr3G15040_001, GSMUA_Achr3G15420_001, GSMUA_Achr3G15430_001, GSMUA_Achr3G15610_001, GSMUA_Achr3G15710_001, GSMUA_Achr3G15760_001, GSMUA_Achr3G15920_001, GSMUA_Achr3G16040_001, GSMUA_Achr3G16060_001,
GSMUA_Achr3G16320_001, GSMUA_Achr3G16380_001, GSMUA_Achr3G16500_001, GSMUA_Achr3G16510_001, GSMUA_Achr3G16560_001, GSMUA_Achr3G16630_001, GSMUA_Achr3G16700_001, GSMUA_Achr3G16870_001, GSMUA_Achr3G16910_001, GSMUA_Achr3G16940_001, GSMUA_Achr3G17020_001, GSMUA_Achr3G17080_001, GSMUA_Achr3G17110_001, GSMUA_Achr3G17130_001, GSMUA_Achr3G17170_001, GSMUA_Achr3G17280_001, GSMUA_Achr3G17550_001, GSMUA_Achr3G17610_001, GSMUA_Achr3G17630_001, GSMUA_Achr3G17700_001, GSMUA_Achr3G17720_001, GSMUA_Achr3G17760_001, GSMUA_Achr3G17930_001, GSMUA_Achr3G17940_001, GSMUA_Achr3G17990_001,
GSMUA_Achr3G18030_001, GSMUA_Achr3G18140_001, GSMUA_Achr3G18150_001, GSMUA_Achr3G18270_001, GSMUA_Achr3G18290_001, GSMUA_Achr3G18530_001, GSMUA_Achr3G18540_001, GSMUA_Achr3G18570_001, GSMUA_Achr3G18620_001, GSMUA_Achr3G18710_001, GSMUA_Achr3G18730_001, GSMUA_Achr3G18830_001, GSMUA_Achr3G18900_001, GSMUA_Achr3G19030_001, GSMUA_Achr3G19060_001, GSMUA_Achr3G19140_001, GSMUA_Achr3G19150_001, GSMUA_Achr3G19170_001, GSMUA_Achr3G19240_001, GSMUA_Achr3G19260_001, GSMUA_Achr3G19270_001, GSMUA_Achr3G19280_001, GSMUA_Achr3G19370_001, GSMUA_Achr3G19380_001, GSMUA_Achr3G19430_001,
GSMUA_Achr3G19440_001, GSMUA_Achr3G19450_001, GSMUA_Achr3G19520_001, GSMUA_Achr3G19620_001, GSMUA_Achr3G19650_001, GSMUA_Achr3G19850_001, GSMUA_Achr3G20000_001, GSMUA_Achr3G20040_001, GSMUA_Achr3G20130_001, GSMUA_Achr3G20150_001, GSMUA_Achr3G20180_001, GSMUA_Achr3G20260_001, GSMUA_Achr3G20320_001, GSMUA_Achr3G20330_001, GSMUA_Achr3G20350_001, GSMUA_Achr3G20360_001, GSMUA_Achr3G20380_001, GSMUA_Achr3G20390_001, GSMUA_Achr3G20430_001, GSMUA_Achr3G20510_001, GSMUA_Achr3G20820_001, GSMUA_Achr3G20860_001, GSMUA_Achr3G20910_001, GSMUA_Achr3G20920_001, GSMUA_Achr3G20950_001,
GSMUA_Achr3G21020_001, GSMUA_Achr3G21090_001, GSMUA_Achr3G21120_001, GSMUA_Achr3G21140_001, GSMUA_Achr3G21150_001, GSMUA_Achr3G21160_001, GSMUA_Achr3G21180_001, GSMUA_Achr3G21190_001, GSMUA_Achr3G21350_001, GSMUA_Achr3G21580_001, GSMUA_Achr3G21650_001, GSMUA_Achr3G21700_001, GSMUA_Achr3G21740_001, GSMUA_Achr3G21750_001, GSMUA_Achr3G21780_001, GSMUA_Achr3G21940_001, GSMUA_Achr3G21960_001, GSMUA_Achr3G22080_001, GSMUA_Achr3G22140_001, GSMUA_Achr3G22150_001, GSMUA_Achr3G22190_001, GSMUA_Achr3G22230_001, GSMUA_Achr3G22410_001, GSMUA_Achr3G22510_001, GSMUA_Achr3G22570_001,
GSMUA_Achr3G22660_001, GSMUA_Achr3G22680_001, GSMUA_Achr3G22690_001, GSMUA_Achr3G22810_001, GSMUA_Achr3G22860_001, GSMUA_Achr3G22890_001, GSMUA_Achr3G22900_001, GSMUA_Achr3G22940_001, GSMUA_Achr3G22970_001, GSMUA_Achr3G22980_001, GSMUA_Achr3G23160_001, GSMUA_Achr3G23180_001, GSMUA_Achr3G23250_001, GSMUA_Achr3G23280_001, GSMUA_Achr3G23370_001, GSMUA_Achr3G23570_001, GSMUA_Achr3G23630_001, GSMUA_Achr3G23700_001, GSMUA_Achr3G23710_001, GSMUA_Achr3G23750_001, GSMUA_Achr3G23850_001, GSMUA_Achr3G23890_001, GSMUA_Achr3G23960_001, GSMUA_Achr3G23990_001, GSMUA_Achr3G24020_001,
GSMUA_Achr3G24060_001, GSMUA_Achr3G24070_001, GSMUA_Achr3G24110_001, GSMUA_Achr3G24130_001, GSMUA_Achr3G24150_001, GSMUA_Achr3G24180_001, GSMUA_Achr3G24230_001, GSMUA_Achr3G24260_001, GSMUA_Achr3G24340_001, GSMUA_Achr3G24460_001, GSMUA_Achr3G24630_001, GSMUA_Achr3G24740_001, GSMUA_Achr3G24760_001, GSMUA_Achr3G24770_001, GSMUA_Achr3G24800_001, GSMUA_Achr3G24840_001, GSMUA_Achr3G24850_001, GSMUA_Achr3G24920_001, GSMUA_Achr3G25000_001, GSMUA_Achr3G25030_001, GSMUA_Achr3G25110_001, GSMUA_Achr3G25260_001, GSMUA_Achr3G25560_001, GSMUA_Achr3G25590_001, GSMUA_Achr3G25600_001,
GSMUA_Achr3G25630_001, GSMUA_Achr3G25640_001, GSMUA_Achr3G25650_001, GSMUA_Achr3G25750_001, GSMUA_Achr3G25790_001, GSMUA_Achr3G25880_001, GSMUA_Achr3G25910_001, GSMUA_Achr3G25930_001, GSMUA_Achr3G25960_001, GSMUA_Achr3G26020_001, GSMUA_Achr3G26040_001, GSMUA_Achr3G26050_001, GSMUA_Achr3G26060_001, GSMUA_Achr3G26150_001, GSMUA_Achr3G26170_001, GSMUA_Achr3G26190_001, GSMUA_Achr3G26260_001, GSMUA_Achr3G26350_001, GSMUA_Achr3G26360_001, GSMUA_Achr3G26390_001, GSMUA_Achr3G26400_001, GSMUA_Achr3G26450_001, GSMUA_Achr3G26470_001, GSMUA_Achr3G26480_001, GSMUA_Achr3G26540_001,
GSMUA_Achr3G26580_001, GSMUA_Achr3G26640_001, GSMUA_Achr3G26700_001, GSMUA_Achr3G26770_001, GSMUA_Achr3G26880_001, GSMUA_Achr3G27010_001, GSMUA_Achr3G27160_001, GSMUA_Achr3G27170_001, GSMUA_Achr3G27560_001, GSMUA_Achr3G27620_001, GSMUA_Achr3G27630_001, GSMUA_Achr3G27640_001, GSMUA_Achr3G27990_001, GSMUA_Achr3G28090_001, GSMUA_Achr3G28150_001, GSMUA_Achr3G28220_001, GSMUA_Achr3G28270_001, GSMUA_Achr3G28280_001, GSMUA_Achr3G28360_001, GSMUA_Achr3G28370_001, GSMUA_Achr3G28460_001, GSMUA_Achr3G28500_001, GSMUA_Achr3G28510_001, GSMUA_Achr3G28530_001, GSMUA_Achr3G28650_001,
GSMUA_Achr3G28860_001, GSMUA_Achr3G29080_001, GSMUA_Achr3G29100_001, GSMUA_Achr3G29110_001, GSMUA_Achr3G29134_001, GSMUA_Achr3G29220_001, GSMUA_Achr3G29250_001, GSMUA_Achr3G29260_001, GSMUA_Achr3G29290_001, GSMUA_Achr3G29320_001, GSMUA_Achr3G29340_001, GSMUA_Achr3G29360_001, GSMUA_Achr3G29370_001, GSMUA_Achr3G29470_001, GSMUA_Achr3G29520_001, GSMUA_Achr3G29530_001, GSMUA_Achr3G29710_001, GSMUA_Achr3G29840_001, GSMUA_Achr3G29940_001, GSMUA_Achr3G29980_001, GSMUA_Achr3G29990_001, GSMUA_Achr3G30030_001, GSMUA_Achr3G30140_001, GSMUA_Achr3G30340_001, GSMUA_Achr3G30400_001

Regulon: GSMUA_Achr8G23730_001 targets
